Transport in Pseudoalteromonas atlantica T6c
Subsystem of EMBL GEMs Pseudoalteromonas atlantica T6c, a genome-scale metabolic model of Pseudoalteromonas atlantica T6c. It holds 64 reactions and 52 genes.
The model file names no subsystems; reactions are grouped by the subsystem or pathway that their identifiers have in BiGG, VMH, KEGG or MetaCyc, so a group may be only a fragment of its pathway.

- H+ [extracellular space] + 2-Phosphoglycolate [extracellular space] <-> 2-Phosphoglycolate [cytosol] + H+ [cytosol]. 2 Phosphoglycolate transport inout via proton symport, no gene assigned.
- Adenosine [extracellular space] + H+ [extracellular space] -> Adenosine [cytosol] + H+ [cytosol]. Adenosine transport in via proton symport, encoded by WP_006992735.1.
- L-Arabinose [extracellular space] + H+ [extracellular space] <-> L-Arabinose [cytosol] + H+ [cytosol]. L-arabinose transport via proton symport, encoded by WP_011573762.1 or WP_011576532.1.
- ATP [cytosol] + Calcium [cytosol] + H2O [cytosol] -> ADP [cytosol] + H+ [cytosol] + Phosphate [cytosol] + Calcium [extracellular space]. Calcium efflux  via ABC system (EC 3.6.3, 3.6.3.8), encoded by WP_011575084.1.
- Cadmium [cytosol] + H+ [extracellular space] + Potassium [extracellular space] -> H+ [cytosol] + Potassium [cytosol] + Cadmium [extracellular space]. Cadminum transport out via antiport, encoded by WP_006992258.1.
- ATP [cytosol] + H2O [cytosol] + Choline sulfate [extracellular space] -> ADP [cytosol] + H+ [cytosol] + Phosphate [cytosol] + Choline sulfate [cytosol]. Choline sulfate transport in via ABC system, no gene assigned.
- Citrate [extracellular space] + H+ [extracellular space] + Nickel [extracellular space] -> Citrate [cytosol] + H+ [cytosol] + Nickel [cytosol]. Citrate transport in via Ni complex, no gene assigned.
- Co2+ [cytosol] <-> Co2+ [extracellular space]. Cobalt (Co+2) transport via diffusion (extracellular to cytoplasm), encoded by WP_011575442.1.
- Cytidine [extracellular space] + H+ [extracellular space] -> Cytidine [cytosol] + H+ [cytosol]. Cytidine transport in via proton symport, encoded by WP_006992735.1.
- H+ [extracellular space] + Diacetyl [cytosol] -> H+ [cytosol] + Diacetyl [extracellular space]. Diacetyl transport out via proton antiport, no gene assigned.
- D-Alanine [extracellular space] + H+ [extracellular space] <-> D-Alanine [cytosol] + H+ [cytosol]. D-alanine transport via proton symport, encoded by WP_011574471.1 or WP_011575353.1.
- Dodecanoate (n-C12:0) [periplasm] + H+ [periplasm] -> Dodecanoate (n-C12:0) [cytosol] + H+ [cytosol]. Dodecanoate transport via proton symport, encoded by WP_011576778.1.
- H+ [extracellular space] + D-Serine [extracellular space] <-> H+ [cytosol] + D-Serine [cytosol]. D-serine transport via proton symport, encoded by WP_011574471.1.
- 1-deoxy-D-xylulose [extracellular space] <-> 1-deoxy-D-xylulose [periplasm]. 1-deoxy-d-xyluose transport, no gene assigned.
- ATP [cytosol] + H2O [cytosol] + 2 Citrate [extracellular space] + Fe3+ [extracellular space] -> ADP [cytosol] + 2 Citrate [cytosol] + Fe3+ [cytosol] + H+ [cytosol] + Phosphate [cytosol]. Iron  III  dicitrate transport via ABC system, encoded by WP_011574641.1.
- Formate [extracellular space] + H+ [extracellular space] -> Formate [cytosol] + H+ [cytosol]. Formate transport in via proton symport, encoded by WP_011576210.1.
- Phosphoenolpyruvate [cytosol] + D-Fructose [extracellular space] -> D-Fructose 1-phosphate [cytosol] + Pyruvate [cytosol]. D-fructose transport via PEP:Pyr PTS, encoded by WP_006992776.1.
- D-Fructose [periplasm] + H+ [periplasm] -> D-Fructose [cytosol] + H+ [cytosol]. D-fructose transport in via proton symport (periplasm), encoded by WP_011576447.1.
- D-Galactonate [extracellular space] + H+ [extracellular space] <-> D-Galactonate [cytosol] + H+ [cytosol]. D-galactonate transport via proton symport, reversible, encoded by WP_011575421.1.
- D-Galactose [extracellular space] + H+ [extracellular space] -> D-Galactose [cytosol] + H+ [cytosol]. D galactose transport in via proton symport, encoded by WP_011573057.1 or WP_011576532.1.
- D-Galacturonate [extracellular space] + H+ [extracellular space] <-> D-Galacturonate [cytosol] + H+ [cytosol]. D-galacturonate transport via proton symport, reversible, encoded by WP_011576383.1.
- ATP [cytosol] + H2O [cytosol] + D-Glucose [extracellular space] -> ADP [cytosol] + D-Glucose [cytosol] + H+ [cytosol] + Phosphate [cytosol]. D-glucose transport via ABC system (EC 3.6.3.17), encoded by WP_011576811.1 and WP_011576812.1 and WP_011576813.1.
- D-Gluconate [extracellular space] + H+ [extracellular space] <-> D-Gluconate [cytosol] + H+ [cytosol]. D-gluconate transport via proton symport, reversible, encoded by WP_011575065.1.
- D-Glucuronate [extracellular space] + H+ [extracellular space] <-> D-Glucuronate [cytosol] + H+ [cytosol]. D-glucuronate transport via proton symport, reversible, encoded by WP_011576383.1.
- ATP [cytosol] + H2O [cytosol] + L-Glutamate [extracellular space] -> ADP [cytosol] + L-Glutamate [cytosol] + H+ [cytosol] + Phosphate [cytosol]. L-glutamate transport via ABC system (EC 3.6.3.21), encoded by WP_011575545.1 and WP_041714451.1.
- ATP [cytosol] + H2O [cytosol] + Beta-1,3/1,4-glucan (Barley, n=6, Glc beta1->3,4 Glc) [extracellular space] -> ADP [cytosol] + H+ [cytosol] + Phosphate [cytosol] + Beta-1,3/1,4-glucan (Barley, n=6, Glc beta1->3,4 Glc) [cytosol]. Glucan transport via ATP transporter, no gene assigned.
- ATP [cytosol] + H2O [cytosol] + Beta-1,3/1,4-glucan (Barley, n=4, Glc beta1->3,4 Glc) [extracellular space] -> ADP [cytosol] + H+ [cytosol] + Phosphate [cytosol] + Beta-1,3/1,4-glucan (Barley, n=4, Glc beta1->3,4 Glc) [cytosol]. Glucan transport via ATP transporter, no gene assigned.
- Glycerol 3-phosphate [extracellular space] + H+ [extracellular space] -> Glycerol 3-phosphate [cytosol] + H+ [cytosol]. Glycerol 3 phosphate transport in via proton symport, encoded by WP_011576034.1.
- Glycine betaine [extracellular space] + H+ [extracellular space] <-> Glycine betaine [cytosol] + H+ [cytosol]. Glycine betaine transport via proton symport, reversible, encoded by WP_011575288.1.
- Phosphate [cytosol] + Glycerol 3-phosphate [extracellular space] -> Glycerol 3-phosphate [cytosol] + Phosphate [extracellular space]. Glycerol-3-phosphate : phosphate antiporter, encoded by WP_011576034.1.
- H+ [periplasm] + Hexadecanoate (n-C16:0) [periplasm] -> H+ [cytosol] + Hexadecanoate (n-C16:0) [cytosol]. Hexadecanoate transport via proton symport, encoded by WP_011574531.1 or WP_011576548.1.
- H+ [extracellular space] + Myo-Inositol [extracellular space] <-> H+ [cytosol] + Myo-Inositol [cytosol]. Inositol transport in via proton symport, encoded by WP_011573786.1.
- ATP [cytosol] + H2O [cytosol] + Laminaribiose [extracellular space] -> ADP [cytosol] + H+ [cytosol] + Phosphate [cytosol] + Laminaribiose [cytosol]. Laminoribiose transport via ABC-transporter, no gene assigned.
- L-Lysine [cytosol] + H+ [extracellular space] -> H+ [cytosol] + L-Lysine [extracellular space]. L lysine transport out via proton antiport reversible, encoded by WP_011576561.1.
- L-Lactate [cytosol] + Sodium [cytosol] + 2 H+ [extracellular space] + L-Malate [extracellular space] -> 2 H+ [cytosol] + L-Malate [cytosol] + L-Lactate [extracellular space] + Sodium [extracellular space]. Malate HNa lactate antiporter, encoded by WP_041713668.1.
- ATP [cytosol] + H2O [cytosol] + Maltose [extracellular space] -> ADP [cytosol] + H+ [cytosol] + Maltose [cytosol] + Phosphate [cytosol]. Maltose transport via ABC system (EC 3.6.3.19), encoded by WP_011576811.1 and WP_011576812.1 and WP_011576813.1.
- ATP [cytosol] + H2O [cytosol] + Maltoheptaose [extracellular space] -> ADP [cytosol] + H+ [cytosol] + Maltoheptaose [cytosol] + Phosphate [cytosol]. MALTHPabc, encoded by WP_011576811.1 and WP_011576812.1 and WP_011576813.1.
- ATP [cytosol] + H2O [cytosol] + Mannotetraose [extracellular space] -> ADP [cytosol] + H+ [cytosol] + Phosphate [cytosol] + Mannotetraose [cytosol]. Mannotetraose transport via ABC transporter, no gene assigned.
- Magnesium [extracellular space] -> Magnesium [cytosol]. Magnesium transport in/out via permease (no H+), encoded by WP_011573537.1 or WP_011575303.1 or WP_011575442.1.
- H+ [extracellular space] + Mn2+ [extracellular space] -> H+ [cytosol] + Mn2+ [cytosol]. Manganese transport in via proton symport, encoded by WP_011576369.1 or WP_041714072.1.
- 4 H+ [cytosol] + Sodium [cytosol] + NADH [cytosol] + Ubiquinone-8 [cytosol] -> NAD+ [cytosol] + Ubiquinol-8 [cytosol] + 3 H+ [periplasm] + Sodium [periplasm]. NADH: quinone oxidoreductas, NQR-type, encoded by WP_006992653.1 and WP_006992654.1 and WP_011573377.1 and WP_011573378.1 and WP_011573379.1 and WP_011573380.1.
- Sodium [cytosol] + 2 H+ [extracellular space] -> 2 H+ [cytosol] + Sodium [extracellular space]. Sodium proton antiporter (H:NA is 2), encoded by WP_011576886.1.
- H+ [periplasm] + Ammonium [periplasm] -> H+ [cytosol] + Ammonium [cytosol]. Ammonia ireversible transport (periplasm), encoded by WP_011573406.1.
- H+ [periplasm] + Undecaprenyl diphosphate galactose-rhamnose-mannose-abequose-acetyl [cytosol] -> H+ [cytosol] + Undecaprenyl diphosphate galactose-rhamnose-mannose-abequose-acetyl [periplasm]. O-antigen unit (O5) translocase, no gene assigned.
- Undecaprenyl diphosphate galactose-rhamnose-mannose-abequose-acetyl [periplasm] -> Undecaprenyl diphosphate galactose-rhamnose-mannose-abequose-acetyl [extracellular space]. O-antigen unit (O5) translocase, no gene assigned.
- H+ [periplasm] + Octadecanoate (n-C18:0) [periplasm] -> H+ [cytosol] + Octadecanoate (n-C18:0) [cytosol]. Octadecanoate transport via proton symport, encoded by WP_011575983.1.
- H+ [periplasm] + Octadecenoate (n-C18:1) [periplasm] -> H+ [cytosol] + Octadecenoate (n-C18:1) [cytosol]. Octadecenoate transport via proton symport, encoded by WP_011575983.1.
- ATP [cytosol] + H2O [cytosol] + Phosphate [extracellular space] -> ADP [cytosol] + H+ [cytosol] + 2 Phosphate [cytosol]. Phosphate transport via ABC system (EC 3.6.3.27), encoded by WP_011576051.1.
- H+ [extracellular space] + Raffinose [extracellular space] -> H+ [cytosol] + Raffinose [cytosol]. Raffinose transport in via proton symport, no gene assigned.
- ATP [cytosol] + H2O [cytosol] + D-Ribose [extracellular space] -> ADP [cytosol] + H+ [cytosol] + Phosphate [cytosol] + D-Ribose [cytosol]. D-ribose transport via ABC system (EC 3.6.3.17), encoded by WP_011576811.1 and WP_011576812.1 and WP_011576813.1.
- 3 H+ [cytosol] + NAD+ [cytosol] + Ferredoxin (reduced form 4:2) [cytosol] -> NADH [cytosol] + 2 H+ [extracellular space] + Ferredoxin (oxidized form 4:2) [cytosol]. Ferredoxin:NAD oxidoreductase ( 2 protons traslocation), encoded by WP_007989830.1 and WP_011575727.1 and WP_011575728.1 and WP_011575729.1 and WP_011575730.1 and WP_086003963.1.
- H+ [extracellular space] + Sulfate [extracellular space] -> H+ [cytosol] + Sulfate [cytosol]. Sulfate transport in via proton symport, encoded by WP_006994028.1.
- Sulfur [extracellular space] <-> Sulfur [cytosol]. Sulfur diffusion, spontaneous (no gene).
- H+ [extracellular space] + Thymidine [extracellular space] -> H+ [cytosol] + Thymidine [cytosol]. Thymidine transport in via proton symport, encoded by WP_006992735.1.
- H+ [extracellular space] + L-Threonine [extracellular space] <-> H+ [cytosol] + L-Threonine [cytosol]. L threonine reversible transport via proton symport, encoded by WP_041714314.1.
- ATP [cytosol] + H2O [cytosol] + Trehalose [extracellular space] -> ADP [cytosol] + H+ [cytosol] + Phosphate [cytosol] + Trehalose [cytosol]. Trehalose  transport via ABC system, encoded by WP_011576811.1 and WP_011576812.1 and WP_011576813.1.
- H+ [periplasm] + Tetradecanoate (n-C14:0) [periplasm] -> H+ [cytosol] + Tetradecanoate (n-C14:0) [cytosol]. Tetradecanoate transport via proton symport, encoded by WP_011576778.1.
- H+ [extracellular space] + Xanthine [extracellular space] -> H+ [cytosol] + Xanthine [cytosol]. Xanthine transport in via proton symport, encoded by WP_011575023.1.
- ATP [cytosol] + H2O [cytosol] + Xylotriose [extracellular space] -> ADP [cytosol] + H+ [cytosol] + Phosphate [cytosol] + Xylotriose [cytosol]. Xylotriose ABC transport, no gene assigned.
- ATP [cytosol] + H2O [cytosol] + D-Xylose [extracellular space] -> ADP [cytosol] + H+ [cytosol] + Phosphate [cytosol] + D-Xylose [cytosol]. D-xylose transport via ABC system, encoded by WP_011576811.1 and WP_011576812.1 and WP_011576813.1.
- ATP [cytosol] + H2O [cytosol] + Xylan (4 backbone units, 1 glcur side chain) [extracellular space] -> ADP [cytosol] + H+ [cytosol] + Phosphate [cytosol] + Xylan (4 backbone units, 1 glcur side chain) [cytosol]. Oligo-xylan ABC transport, no gene assigned.
- ATP [cytosol] + H2O [cytosol] + Xylobiose [extracellular space] -> ADP [cytosol] + H+ [cytosol] + Phosphate [cytosol] + Xylobiose [cytosol]. Xylobiose ABC transport, no gene assigned.
- H+ [extracellular space] + D-Xylose [extracellular space] -> H+ [cytosol] + D-Xylose [cytosol]. D-xylose transport in via proton symport, encoded by WP_011573786.1 or WP_011576532.1.
- Zinc [cytosol] + H+ [extracellular space] + Potassium [extracellular space] -> H+ [cytosol] + Potassium [cytosol] + Zinc [extracellular space]. Zinc transport out via antiport, encoded by WP_006992258.1.

Genes: WP_006992735.1, WP_011573762.1, WP_011576532.1, WP_011575084.1, WP_006992258.1, WP_011575442.1, WP_011574471.1, WP_011575353.1, WP_011576778.1, WP_011574641.1, WP_011576210.1, WP_006992776.1, WP_011576447.1, WP_011575421.1, WP_011573057.1, WP_011576383.1, WP_011576811.1, WP_011576812.1, WP_011576813.1, WP_011575065.1, WP_011575545.1, WP_041714451.1, WP_011576034.1, WP_011575288.1, WP_011574531.1, WP_011576548.1, WP_011573786.1, WP_011576561.1, WP_041713668.1, WP_011573537.1, WP_011575303.1, WP_011576369.1, WP_041714072.1, WP_006992653.1, WP_006992654.1, WP_011573377.1, WP_011573378.1, WP_011573379.1, WP_011573380.1, WP_011576886.1, WP_011573406.1, WP_011575983.1, WP_011576051.1, WP_007989830.1, WP_011575727.1, WP_011575728.1, WP_011575729.1, WP_011575730.1, WP_086003963.1, WP_006994028.1, WP_041714314.1, WP_011575023.1